Organism: Martelella mediterranea DSM 17316 MACL11, genome GCF_002043005.1 (Alphaproteobacteria); 6 of 12 orthologous groups of one pathway present.

- RlmE, 23S rRNA U2552 (ribose-2'-O)-methylase RlmE/FtsJ (COG0293; EC 2.1.1.166): Mame_RS05740 (WP_018066079.1, 236 aa)
  uridine(2552) in 23S rRNA + S-adenosyl-L-methionine = 2'-O-methyluridine(2552) in 23S rRNA + S-adenosyl-L-homocysteine + H(+)
- RlmH, 23S rRNA pseudoU1915 N3-methylase RlmH (COG1576; EC 2.1.1.177): Mame_RS08835 (WP_018067789.1, 160 aa)
  pseudouridine(1915) in 23S rRNA + S-adenosyl-L-methionine = N(3)-methylpseudouridine(1915) in 23S rRNA + S-adenosyl-L-homocysteine + H(+)
- RlmJ, 23S rRNA A2030 N6-methylase RlmJ (COG2961; EC 2.1.1.266): Mame_RS16350 (WP_018064250.1, 299 aa)
  adenosine(2030) in 23S rRNA + S-adenosyl-L-methionine = N(6)-methyladenosine(2030) in 23S rRNA + S-adenosyl-L-homocysteine + H(+)
- RlmK, 23S rRNA G2069 N7-methylase RlmK or C1962 C5-methylase RlmI (COG1092; EC 2.1.1.264): Mame_RS19635 (WP_018065551.1, 365 aa)
  guanosine(2069) in 23S rRNA + S-adenosyl-L-methionine = N(2)-methylguanosine(2069) in 23S rRNA + S-adenosyl-L-homocysteine + H(+)
- RlmN, 23S rRNA A2503 and tRNA A37 adenine C2-methylase RlmN (COG0820; EC 2.1.1.192): Mame_RS02960 (WP_018065652.1, 409 aa)
  (1) adenosine(2503) in 23S rRNA + 2 reduced [2Fe-2S]-[ferredoxin] + 2 S-adenosyl-L-methionine = 2-methyladenosine(2503) in 23S rRNA + 5'-deoxyadenosine + L-methionine + 2 oxidized [2Fe-2S]-[ferredoxin] + S-adenosyl-L-homocysteine. (2) adenosine(37) in tRNA + 2 reduced [2Fe-2S]-[ferredoxin] + 2 S-adenosyl-L-methionine = 2-methyladenosine(37) in tRNA + 5'-deoxyadenosine + L-methionine + 2 oxidized [2Fe-2S]-[ferredoxin] + S-adenosyl-L-homocysteine
- RluA, 23S rRNA- or tRNA-specific pseudouridine synthase RluA (COG0564; EC 5.4.99.28;EC 5.4.99.29): Mame_RS07220 (WP_026173519.1, 341 aa), Mame_RS13885 (WP_018063081.1, 329 aa)
  uridine(32) in tRNA = pseudouridine(32) in tRNA; uridine(746) in 23S rRNA = pseudouridine(746) in 23S rRNA
Not found in this genome: RlmF (COG3129), RlmL (COG0116), RlmM (COG2933), RlhA (COG0826), MrnC (COG1939), YhaM (COG3481)

Pathway or system: 23S rRNA modification.
